# Mismatch repair - Tremella mesenterica
KEGG pathway tms03430
Organism: Tremella mesenterica (Eukaryotes > Fungi > Basidiomycetes > Tremellomycetes)
The steps and any description are KEGG's general ones. This genome's genes are matched to them by orthology.
Class: Genetic Information Processing > Replication and repair

Genes:
* TREMEDRAFT_39321: hypothetical protein [K03657; EC 5.6.2.4]
* TREMEDRAFT_25119: hypothetical protein [K10858]
* TREMEDRAFT_69817: hypothetical protein [K08734]
* TREMEDRAFT_40008: hypothetical protein [K08737]
* TREMEDRAFT_30126: hypothetical protein [K08735]
* TREMEDRAFT_74736: hypothetical protein [K08736]
* TREMEDRAFT_34488: hypothetical protein [K08739]
* TREMEDRAFT_32699: hypothetical protein [K10754]
* TREMEDRAFT_44679: hypothetical protein [K10755]
* TREMEDRAFT_74703: hypothetical protein [K10755]
* TREMEDRAFT_30209: hypothetical protein [K10756]
* TREMEDRAFT_69661: hypothetical protein [K10756]
* TREMEDRAFT_38959: hypothetical protein [K04802]
* TREMEDRAFT_43853: hypothetical protein [K10746; EC 3.1.-.-]
* TREMEDRAFT_67478: hypothetical protein [K07466]
* TREMEDRAFT_18062: hypothetical protein [K10739]
* TREMEDRAFT_62334: hypothetical protein [K10740]
* TREMEDRAFT_69477: hypothetical protein [K02327; EC 2.7.7.7]
* TREMEDRAFT_68559: hypothetical protein [K02328]
* TREMEDRAFT_59259: hypothetical protein [K03504]
* TREMEDRAFT_62821: hypothetical protein [K03505]
* TREMEDRAFT_25666: hypothetical protein [K10747; EC 6.5.1.1, 6.5.1.6, 6.5.1.7]
